Lipoprotein biosynthesis (diacylglyceryl transfer) in Kineobactrum sediminis

Class: Protein modification. Proteins placed by automatic annotation (unreviewed entries).

Member: phosphatidylglycerol--prolipoprotein diacylglyceryl transferase (EC 2.5.1.145). Genes: lgt (CWI75_04170, A0A2N5Y587)
  L-cysteinyl-[prolipoprotein] + a 1,2-diacyl-sn-glycero-3-phospho-(1'-sn-glycerol) = an S-1,2-diacyl-sn-glyceryl-L-cysteinyl-[prolipoprotein] + sn-glycerol 1-phosphate + H(+) [RHEA:56712]
